Tetrahydrofolate interconversion in Microbispora bryophytorum

Class: One-carbon metabolism. Proteins placed by automatic annotation (unreviewed entries).

Member: glycine hydroxymethyltransferase (EC 2.1.2.1). Genes: glyA (GCM10011574_46670, A0A8H9H6X0), glyA (GCM10011574_31910, A0A8H9LAF2)
  (6R)-5,10-methylene-5,6,7,8-tetrahydrofolate + glycine + H2O = (6S)-5,6,7,8-tetrahydrofolate + L-serine [RHEA:15481]
Member: methylenetetrahydrofolate reductase (NADH) (EC 1.5.1.54); methylenetetrahydrofolate reductase [NAD(P)H] (EC 1.5.1.20). Genes: GCM10011574_29570 (A0A8H9H3J0)
  (6S)-5-methyl-5,6,7,8-tetrahydrofolate + NAD(+) = (6R)-5,10-methylene-5,6,7,8-tetrahydrofolate + NADH + H(+) [RHEA:19821]
Member: methenyltetrahydrofolate cyclohydrolase (EC 3.5.4.9); methylenetetrahydrofolate dehydrogenase (NADP(+)) (EC 1.5.1.5). Genes: folD (GCM10011574_14650, A0A8H9GVM2), folD (GCM10011574_42810, A0A8H9H1D3)
  (6R)-5,10-methenyltetrahydrofolate + H2O = (6R)-10-formyltetrahydrofolate + H(+) [RHEA:23700]
  (6R)-5,10-methylene-5,6,7,8-tetrahydrofolate + NADP(+) = (6R)-5,10-methenyltetrahydrofolate + NADPH [RHEA:22812]
